PlantSEED subsystem: Xylan degradation

Organism: Citrus sinensis. PlantSEED functional roles with their genes and reactions; genes were assigned by protein similarity to curated Arabidopsis enzymes.

Endo-1,4-beta-xylanase A precursor (EC 3.2.1.8)
  genes: orange1.1g036715m, orange1.1g035723m, orange1.1g002447m
  1-4-beta-Xylan <=> 1-4-D-xylooligosaccharides
Beta-xylosidase (EC 3.2.1.37)
  genes: orange1.1g047621m, orange1.1g006224m
  H2O + 1-4-D-xylooligosaccharides <=> beta-D-Xylose

Class: Cell wall

MetaCyc pathways covered: (1,4)-β-D-xylan degradation